Peptidoglycan recycling in Spinactinospora alkalitolerans

Class: Cell wall biogenesis. Proteins placed by automatic annotation (unreviewed entries).

Member: anhydro-N-acetylmuramic acid kinase (EC 2.7.1.170). Genes: anmK (HDA32_000467, A0A852TPZ2)
  1,6-anhydro-N-acetyl-beta-muramate + ATP + H2O = N-acetyl-D-muramate 6-phosphate + ADP + H(+) [RHEA:24952]
